# C-type lectin receptor signaling pathway - Python bivittatus (Burmese python)
KEGG pathway pbi04625
Organism: Python bivittatus (Burmese python) (Eukaryotes > Animals > Reptiles > Squamata)
Projected from a reference pathway through KEGG orthologs, so not all of it need apply to this organism.
Class: Organismal Systems > Immune system

Interactions and regulation (reference wiring, genes placed by orthology)
* LSP1 indirectly activates HRAS group (HRAS, KRAS, NRAS, MRAS, RRAS2, RRAS, 103056809 [KRAS]) by phosphorylation.
* HRAS group activates RAF1.
* RAF1 activates RELA by phosphorylation.
* RELA induces expression of 112540630 [IL12B]/112542313 [IL12B] and IL1B.
* Calcium cation activates CALM1 group (CALM1, CALM3, CALM2, CALML6, CALML4, 103064488 [CALM]).
* CALM1 group activates PPP3CC/PPP3CA/PPP3R1.
* PPP3CC/PPP3CA/PPP3R1 activates NFATC1 group (NFATC1, NFATC2, NFATC3, NFATC4) by dephosphorylation.
* 103066252 [PYCARD]/103066718 [PYCARD] activates 103067193 [CASP1].
* NFATC1 group induces expression of IL10, EGR3 and PTGS2.
* D-Mannose activates CD72 group (CD72, 103048205 [CLEC4L_M], 103048437 [CLEC4L_M], 103048663 [CLEC4L_M]).
* CD72 group binds LSP1.
* LSP1 binds ARHGEF12.
* LSP1 indirectly activates SRC.
* ARHGEF12 activates HRAS group and RHOA/103048136 [RHOA].
* RAF1 binds KSR1 and PLK3.
* RELA binds NFKB1.
* SRC activates RAF1 by phosphorylation.
* FCER1G binds SYK.
* SYK activates CARD9.
* CARD9 binds BCL10.
* BCL10 binds MALT1.
* CBLB inhibits SYK by ubiquitination.
* SYK activates PLCG2.
* SYK binds PTPN11/103048752 [PTPN11].
* SYK indirectly activates MAP3K14 by phosphorylation.
* PLCG2 activates D-myo-Inositol 1,4,5-trisphosphate and Diacylglycerol.
* D-myo-Inositol 1,4,5-trisphosphate activates ITPR1/ITPR2/ITPR3.
* MAP3K14 activates CHUK by phosphorylation.
* PRKCD activates MAPK1/MAPK3.
* PRKCD activates CARD9 by phosphorylation.
* MAPK1/MAPK3 indirectly activates Hydrogen peroxide/Hydroxyl radical.
* The complex of CARD9 + BCL10 + MALT1 activates the complex of IKBKG + CHUK/IKBKB, MAPK14 group (MAPK14, MAPK13, MAPK12, MAPK11), MAPK10/MAPK9/103060996 [JNK] and MAPK1/MAPK3.
* MAPK1/MAPK3 activates JUN by phosphorylation.
* MAPK10/MAPK9/103060996 [JNK] activates JUN by phosphorylation.
* MAPK14 group activates JUN by phosphorylation.
* The complex of IKBKG + CHUK/IKBKB phosphorylates NFKBIA.
* NFKBIA dissociates from the complex of NFKB1 + RELA.
* The complex of CARD9 + BCL10 + MALT1 activates the complex of IKBKG + CHUK/IKBKB, MAPK14 group, MAPK10/MAPK9/103060996 [JNK] and MAPK1/MAPK3.
* The complex of IKBKG + CHUK/IKBKB phosphorylates NFKBIA.
* NFKBIA dissociates from the complex of NFKB1 + RELA.
* IKBKG binds CHUK/IKBKB.
* JUN induces expression of 112540630 [IL12B]/112542313 [IL12B].
* The complex of NFKB1 + RELA induces expression of IL1B, TNF, IL6, 112540630 [IL12B]/112542313 [IL12B], IL10 and IL23A.
* L-Fucose activates CD72 group.
* LSP1 binds IKBKE and CYLD/103056085 [CYLD]/103062650 [CYLD].
* IKBKE activates STAT1 by phosphorylation.
* IKBKE inhibits CYLD/103056085 [CYLD]/103062650 [CYLD] by phosphorylation.
* CYLD/103056085 [CYLD]/103062650 [CYLD] inhibits BCL3.
* MAPKAPK2 activates LSP1 by phosphorylation.
* The complex of NFKB1 + RELA induces expression of IL6, IL10 and 112540630 [IL12B]/112542313 [IL12B].
* IRF9/IRF7 binds STAT1.
* STAT1 binds STAT2.
* The complex of NFKB1 + RELA induces expression of IL6, IL23A, IL1B and TNF.
* The complex of STAT2 + STAT1 + IRF9/IRF7 induces expression of IL17D.
* The complex of CARD9 + BCL10 + MALT1 activates the complex of IKBKG + CHUK/IKBKB.
* The complex of CARD9 + BCL10 + MALT1 indirectly activates PIK3CB group (PIK3CB, PIK3CA, PIK3CD, PIK3R2, PIK3R3, PIK3R1, 103063682 [PIK3CA_B_D]).
* PIK3CB group indirectly activates AKT2/AKT3/AKT1.
* AKT2/AKT3/AKT1 activates MDM2 by phosphorylation.
* The complex of IKBKG + CHUK/IKBKB phosphorylates NFKBIA.
* NFKBIA dissociates from the complex of NFKB1 + RELA.
* MDM2 binds IRF1.
* BCL3 binds NFKB1.
* The complex of BCL3 + NFKB1 induces expression of IL10.
* The complex of BCL3 + NFKB1 represses expression of IL6, 112540630 [IL12B]/112542313 [IL12B] and IL23A.
* The complex of MDM2 + IRF1 represses expression of 112540630 [IL12B]/112542313 [IL12B].
* The complex of CARD9 + BCL10 + MALT1 activates the complex of IKBKG + CHUK/IKBKB.
* NFKB1 binds RELA.
* The complex of NFKB1 + RELA induces expression of IL6, IL23A, 112540630 [IL12B]/112542313 [IL12B] and IL1B.
* NFATC1 group induces expression of IL17D.

Genes
* PIK3CB (103049546): phosphatidylinositol 4,5-bisphosphate 3-kinase catalytic subunit beta isoform [K00922; EC 2.7.1.153]
* PIK3CA (103050043): phosphatidylinositol 4,5-bisphosphate 3-kinase catalytic subunit alpha isoform [K00922; EC 2.7.1.153]
* PIK3CD (103061550): phosphatidylinositol 4,5-bisphosphate 3-kinase catalytic subunit delta isoform [K00922; EC 2.7.1.153]
* 103063682: phosphatidylinositol 4,5-bisphosphate 3-kinase catalytic subunit alpha isoform-like isoform X1 [K00922; EC 2.7.1.153]
* 103067193: caspase-1-like [K01370; EC 3.4.22.36]
* CALM1 (103050754): calmodulin-like [K02183]
* CALM3 (103052604): calmodulin-3 [K02183]
* CALM2 (103058946): calmodulin-2 isoform X2 [K02183]
* CALML6 (103059161): calmodulin-like protein 6 [K02183]
* CALML4 (103059687): calmodulin-like protein 4 [K02183]
* 103064488: calmodulin-like [K02183]
* NFKB1 (103049819): nuclear factor NF-kappa-B p105 subunit [K02580]
* PIK3R2 (103055280): phosphatidylinositol 3-kinase regulatory subunit beta [K02649]
* PIK3R3 (103065132): phosphoinositide-3-kinase regulatory subunit alpha/beta/delta [K02649]
* PIK3R1 (103065975): phosphatidylinositol 3-kinase regulatory subunit alpha isoform X1 [K02649]
* HRAS (103065743): GTPase HRas [K02833]
* TNF (103052729): tumor necrosis factor superfamily, member 2 [K03156]
* PPP3CC (103052619): serine/threonine-protein phosphatase 2B catalytic subunit gamma isoform isoform X1 [K04348; EC 3.1.3.16]
* PPP3CA (103059540): serine/threonine-protein phosphatase 2B catalytic subunit alpha isoform isoform X2 [K04348; EC 3.1.3.16]
* RAF1 (103054563): RAF proto-oncogene serine/threonine-protein kinase isoform X1 [K04366; EC 2.7.11.1]
* MAPK1 (103052178): mitogen-activated protein kinase 1 [K04371; EC 2.7.11.24]
* MAPK3 (103059169): mitogen-activated protein kinase 1 [K04371; EC 2.7.11.24]
* MAPK10 (103049456): mitogen-activated protein kinase 10 isoform X1 [K04440; EC 2.7.11.24]
* MAPK9 (103059296): mitogen-activated protein kinase 9 isoform X1 [K04440; EC 2.7.11.24]
* 103060996: mitogen-activated protein kinase 8 [K04440; EC 2.7.11.24]
* MAPK14 (103053438): mitogen-activated protein kinase 14 isoform X1 [K04441; EC 2.7.11.24]
* MAPK13 (103053997): mitogen-activated protein kinase 13 [K04441; EC 2.7.11.24]
* MAPK12 (103063187): mitogen-activated protein kinase 12 isoform X1 [K04441; EC 2.7.11.24]
* MAPK11 (103063888): mitogen-activated protein kinase 11 isoform X1 [K04441; EC 2.7.11.24]
* MAPKAPK2 (103050162): MAP kinase-activated protein kinase 2 [K04443; EC 2.7.11.1]
* NFATC1 (103053062): nuclear factor of activated T-cells, cytoplasmic 1 [K04446]
* JUN (103057921): transcription factor AP-1 [K04448]
* AKT2 (103055559): RAC-beta serine/threonine-protein kinase [K04456; EC 2.7.11.1]
* AKT3 (103058510): RAC-gamma serine/threonine-protein kinase isoform X1 [K04456; EC 2.7.11.1]
* AKT1 (103061866): RAC-alpha serine/threonine-protein kinase [K04456; EC 2.7.11.1]
* MAP3K14 (103066049): mitogen-activated protein kinase kinase kinase 14 isoform X1 [K04466; EC 2.7.11.25]
* CHUK (103061898): inhibitor of nuclear factor kappa-B kinase subunit alpha [K04467; EC 2.7.11.10]
* 103048136: transforming protein RhoA-like [K04513]
* RHOA (103049329): transforming protein RhoA [K04513]
* IL1B (103055254): interleukin-1 beta [K04519]
* IRF9 (103054749): interferon regulatory factor 9 [K04693]
* IRF7 (103062819): interferon regulatory factor 9 [K04693]
* NFKBIA (103057929): NF-kappa-B inhibitor alpha [K04734]
* RELA (103050942): transcription factor p65 [K04735]
* ITPR1 (103049895): inositol 1,4,5-trisphosphate receptor type 1 [K04958]
* ITPR2 (103058322): inositol 1,4,5-trisphosphate receptor type 2 [K04959]
* ITPR3 (103048008): inositol 1,4,5-trisphosphate receptor type 3 [K04960]
* IL6 (103067562): interleukin-6 [K05405]
* 112540630: interleukin 12B [K05425]
* 112542313: interleukin 12B [K05425]
* IL23A (112540372): interleukin-23 subunit alpha [K05426]
* IL10 (103050412): interleukin-10 [K05443]
* IL17D (103061985): interleukin-17D [K05492]
* SRC (103068084): proto-oncogene tyrosine-protein kinase Src [K05704; EC 2.7.10.2]
* SYK (103067015): tyrosine-protein kinase SYK isoform X1 [K05855; EC 2.7.10.2]
* PLCG2 (103052396): 1-phosphatidylinositol 4,5-bisphosphate phosphodiesterase gamma-2 [K05859; EC 3.1.4.11]
* PRKCD (103054205): protein kinase C delta type [K06068; EC 2.7.11.13]
* PPP3R1 (107326860): calcineurin subunit B type 1 [K06268]
* 103048205: hepatic lectin-like [K06563]
* 103048437: hepatic lectin-like isoform X1 [K06563]
* 103048663: hepatic lectin-like isoform X1 [K06563]
* CD72 (112542570): CD209 antigen-like protein 2 [K06563]
* MDM2 (103063483): E3 ubiquitin-protein ligase Mdm2 [K06643; EC 2.3.2.27]
* IKBKB (103052688): inhibitor of nuclear factor kappa-B kinase subunit beta [K07209; EC 2.7.11.10]
* IKBKG (103053675): NF-kappa-B essential modulator isoform X1 [K07210]
* IKBKE (103055936): inhibitor of nuclear factor kappa-B kinase subunit epsilon [K07211; EC 2.7.11.10]
* 103048752: tyrosine-protein phosphatase non-receptor type 11-like [K07293; EC 3.1.3.48]
* PTPN11 (103055536): tyrosine-protein phosphatase non-receptor type 11 [K07293; EC 3.1.3.48]
* BCL10 (103056743): B-cell CLL/lymphoma 10 [K07368]
* MALT1 (103052728): mucosa-associated lymphoid tissue lymphoma translocation protein 1 [K07369; EC 3.4.22.-]
* ARHGEF12 (103067299): Rho guanine nucleotide exchange factor 12 [K07532]
* 103056809: GTPase HRas-like [K07827]
* KRAS (103057417): GTPase KRas isoform X2 [K07827]
* NRAS (103066291): GTPase NRas [K07828]
* RRAS2 (103056798): ras-related protein R-Ras2 isoform X1 [K07830]
* RRAS (103060038): ras-related protein R-Ras [K07830]
* MRAS (103048700): ras-related protein M-Ras isoform X1 [K07831]
* FCER1G (103060694): high affinity immunoglobulin epsilon receptor subunit gamma [K07983]
* 103056085: ubiquitin carboxyl-terminal hydrolase CYLD-like [K08601; EC 3.4.19.12]
* CYLD (103059246): ubiquitin carboxyl-terminal hydrolase CYLD isoform X1 [K08601; EC 3.4.19.12]
* 103062650: ubiquitin carboxyl-terminal hydrolase CYLD-like [K08601; EC 3.4.19.12]
* PLK3 (103065204): serine\/threonine-protein kinase PLK3 [K08862; EC 2.7.11.21]
* BCL3 (103066061): B-cell lymphoma 3 protein [K09258]
* IRF1 (103053320): interferon regulatory factor 1 [K09444]
* STAT1 (103060112): signal transducer and activator of transcription 1-alpha/beta isoform X1 [K11220]
* STAT2 (103065958): signal transducer and activator of transcription 2 isoform X2 [K11221]
* PTGS2 (103063043): prostaglandin G/H synthase 2 [K11987; EC 1.14.99.1]
* EGR3 (103056572): early growth response protein 3 [K12497]
* CARD9 (103057226): caspase recruitment domain-containing protein 9 isoform X1 [K12794]
* 103066252: apoptosis-associated speck-like protein containing a CARD [K12799]
* 103066718: apoptosis-associated speck-like protein containing a CARD [K12799]
* LSP1 (103061908): lymphocyte-specific protein 1 [K14957]
* KSR1 (103059227): kinase suppressor of Ras 1 [K14958]
* NFATC2 (103054951): nuclear factor of activated T-cells, cytoplasmic 2 [K17332]
* NFATC3 (103051095): nuclear factor of activated T-cells, cytoplasmic 3 [K17333]
* NFATC4 (103056564): nuclear factor of activated T-cells, cytoplasmic 4 [K17334]
* CBLB (103059707): E3 ubiquitin-protein ligase CBL-B [K22517; EC 2.3.2.27]
